One subsystem of Path2Models BMID000000141456, a genome-scale metabolic model of Aspergillus clavatus (strain ATCC 1007 / CBS 513.65 / DSM 816 / NCTC 3887 / NRRL 1): 14 reactions and 17 genes.
The model assigns no subsystems; reactions are grouped by the KEGG pathway of their KEGG reaction, so a group may be only a fragment of its pathway. Arrows are two-way because the pipeline did not curate directions.

reaction | equation | compartment | EC | gene rule | PMID
5,10-Methylenetetrahydrofolate:glycine hydroxymethyltransferase | (6R)-5,10-methylenetetrahydrofolate + H2O + glycine ⇌ L-serine + (6S)-5,6,7,8-tetrahydrofolate | intracellular | 2.1.2.1 | ACLA_037240 or ACLA_079780 or ACLA_024730 | -
alpha-Aminopropiononitrile aminohydrolase | H(+) + 2 H2O + alpha-aminopropionitrile ⇌ NH4(+) + alanine | intracellular | 3.5.5.1 | ACLA_086750 | -
L-Asparagine amidohydrolase | NH4(+) + L-aspartate(1-) ⇌ L-asparagine zwitterion + H2O | intracellular | 3.5.1.1, 3.5.1.38, 3.5.5.4 | ACLA_031650 or ACLA_090260 or ACLA_046190 or ACLA_060290 | -
L-aspartate:ammonia ligase (AMP-forming) | H(+) + diphosphate(3-) + AMP + L-asparagine zwitterion ⇌ NH4(+) + ATP + L-aspartate(1-) | intracellular | 6.3.1.1, 6.3.5.4 | ACLA_031650 or ACLA_046190 or ACLA_060290 or ACLA_090260 | -
gamma-Amino-gamma-cyanobutanoate aminohydrolase | 2 H2O + gamma-Amino-gamma-cyanobutanoate ⇌ NH4(+) + glutamate(1-) | intracellular | 3.5.5.1 | ACLA_086750 | -
Formamide amidohydrolase | formamide + H2O ⇌ NH4(+) + formate | intracellular | 3.5.1.49 | ACLA_092800 | -
D-Mannitol:NAD+ 2-oxidoreductase | H2O + hydrogen cyanide ⇌ formamide | intracellular | 4.2.1.66 | ACLA_087720 | -
(5-Glutamyl)-peptide:amino-acid 5-glutamyltransferase | H2O + gamma-Glutamyl-beta-cyanoalanine ⇌ H(+) + 3-cyano-L-alaninate + L-glutamate | intracellular | 2.3.2.2 | ACLA_006420 or ACLA_052580 | -
gamma-Glutamyl-beta-aminopropiononitrile amidohydrolase | H2O + gamma-glutamyl-beta-aminopropiononitrile ⇌ β-aminopropionitrile + L-glutamate | intracellular | 2.3.2.2 | ACLA_006420 or ACLA_052580 | -
RXN-5341.c | H2O + linamarin ⇌ beta-D-glucose + 2-hydroxy-2-methylpropanenitrile | intracellular | 3.2.1.21 | ACLA_010340 or ACLA_010450 or ACLA_020660 or ACLA_028810 or ACLA_096980 | -
RXN-9674.c | beta-D-glucose + (2R)-2-hydroxy-2-methylbutanenitrile ⇌ lotaustralin + H2O | intracellular | 3.2.1.21 | ACLA_010340 or ACLA_010450 or ACLA_020660 or ACLA_028810 or ACLA_096980 | -
RXN-9588.c | H2O + dhurrin ⇌ beta-D-glucose + (S)-4-hydroxymandelonitrile | intracellular | 3.2.1.-, 3.2.1.21 | ACLA_010340 or ACLA_010450 or ACLA_020660 or ACLA_028810 or ACLA_096980 | -
amygdalin beta-glucosidase | H2O + (R)-amygdalin ⇌ (R)-prunasin + D-glucopyranose | intracellular | 3.2.1.117, 3.2.1.21 | ACLA_010340 or ACLA_010450 or ACLA_020660 or ACLA_028810 or ACLA_096980 | -
(R)-Prunasin beta-D-glucohydrolase | H2O + (R)-prunasin ⇌ mandelonitrile + D-glucopyranose | intracellular | 3.2.1.118, 3.2.1.21 | ACLA_010340 or ACLA_010450 or ACLA_020660 or ACLA_028810 or ACLA_096980 | -

Genes: ACLA_031650, ACLA_090260, ACLA_046190, ACLA_060290, ACLA_037240, ACLA_079780, ACLA_024730, ACLA_086750, ACLA_087720, ACLA_006420, ACLA_052580, ACLA_010340, ACLA_010450, ACLA_020660, ACLA_028810, ACLA_096980, ACLA_092800

Subsystem: Cyanoamino acid metabolism